# Glycolysis / Gluconeogenesis - Jejuibacter calystegiae
KEGG pathway izh00010
Organism: Jejuibacter calystegiae (Prokaryotes > Bacteria > Enterobacteria > Jejuibacter)
Genes are placed on KEGG's reference pathway by orthology. The organism may not use every step.
Class: Metabolism > Carbohydrate metabolism

## Glycolysis (Embden-Meyerhof pathway), glucose => pyruvate (module M00001, complete in this genome)
(1) alpha-D-Glucose => alpha-D-Glucose 6-phosphate. ATP + alpha-D-Glucose <=> ADP + alpha-D-Glucose 6-phosphate (R01786, EC 2.7.1.2). Catalysed by glucokinase: FEM41_22830; glucokinase: FEM41_00320.
(2) alpha-D-Glucose 6-phosphate <=> D-Fructose 6-phosphate (R13199, EC 5.3.1.9). Catalysed by glucose-6-phosphate isomerase: FEM41_07175.
(3) D-Fructose 6-phosphate => D-Fructose 1,6-bisphosphate. ATP + D-Fructose 6-phosphate <=> ADP + D-Fructose 1,6-bisphosphate (R00756, EC 2.7.1.11). Catalysed by 6-phosphofructokinase 1: pfkA (FEM41_06200).
(4) D-Fructose 1,6-bisphosphate <=> Glycerone phosphate + D-Glyceraldehyde 3-phosphate (R01068, EC 4.1.2.13). Catalysed by fructose-bisphosphate aldolase, class II: fbaA (FEM41_00890), FEM41_12880; fructose-bisphosphate aldolase, class I: FEM41_00075, fbaB (FEM41_21725).
(5) Glycerone phosphate <=> D-Glyceraldehyde 3-phosphate. D-Glyceraldehyde 3-phosphate <=> Glycerone phosphate (R01015, EC 5.3.1.1). Catalysed by triosephosphate isomerase (TIM): tpiA (FEM41_06240).
(6) D-Glyceraldehyde 3-phosphate <=> 3-Phospho-D-glyceroyl phosphate. D-Glyceraldehyde 3-phosphate + Orthophosphate + NAD+ <=> 3-Phospho-D-glyceroyl phosphate + NADH + H+ (R01061, EC 1.2.1.12). Catalysed by glyceraldehyde 3-phosphate dehydrogenase (phosphorylating): gapA (FEM41_15920), gap (FEM41_18435).
(7) 3-Phospho-D-glyceroyl phosphate <=> 3-Phospho-D-glycerate. ATP + 3-Phospho-D-glycerate <=> ADP + 3-Phospho-D-glyceroyl phosphate (R01512, EC 2.7.2.3). Catalysed by phosphoglycerate kinase: FEM41_00895.
(8) 3-Phospho-D-glycerate <=> 2-Phospho-D-glycerate. 2-Phospho-D-glycerate <=> 3-Phospho-D-glycerate (R01518, EC 5.4.2.11, 5.4.2.12). Catalysed by 2,3-bisphosphoglycerate-dependent phosphoglycerate mutase: gpmA (FEM41_13635); 2,3-bisphosphoglycerate-independent phosphoglycerate mutase: gpmM (FEM41_06145); 2,3-bisphosphoglycerate-dependent phosphoglycerate mutase: gpmB (FEM41_09125).
(9) 2-Phospho-D-glycerate <=> Phosphoenolpyruvate. 2-Phospho-D-glycerate <=> Phosphoenolpyruvate + H2O (R00658, EC 4.2.1.11). Catalysed by enolase 1/2/3: FEM41_00250.
(10) Phosphoenolpyruvate => Pyruvate. ATP + Pyruvate <=> ADP + Phosphoenolpyruvate (R00200, EC 2.7.1.40). Catalysed by pyruvate kinase: pykF (FEM41_16325), pyk (FEM41_20325).

## Gluconeogenesis, oxaloacetate => fructose-6P (module M00003, complete in this genome)
(1) Oxaloacetate => Phosphoenolpyruvate. ATP + Oxaloacetate <=> ADP + Phosphoenolpyruvate + CO2 (R00341, EC 4.1.1.49). Catalysed by phosphoenolpyruvate carboxykinase (ATP): pckA (FEM41_03665).
(2) Phosphoenolpyruvate <=> 2-Phospho-D-glycerate. Reaction R00658 (FEM41_00250), as in step 9 of module M00001.
(3) 2-Phospho-D-glycerate <=> 3-Phospho-D-glycerate. Reaction R01518 (gpmA, gpmM, gpmB), as in step 8 of module M00001.
(4) 3-Phospho-D-glycerate <=> 3-Phospho-D-glyceroyl phosphate. Reaction R01512 (FEM41_00895), as in step 7 of module M00001.
(5) 3-Phospho-D-glyceroyl phosphate <=> D-Glyceraldehyde 3-phosphate. Reaction R01061 (gapA, gap), as in step 6 of module M00001.
(6) D-Glyceraldehyde 3-phosphate <=> Glycerone phosphate. Reaction R01015 (tpiA), as in step 5 of module M00001.
(7) Glycerone phosphate + D-Glyceraldehyde 3-phosphate <=> D-Fructose 1,6-bisphosphate. Reaction R01068 (fbaA, FEM41_12880, FEM41_00075, fbaB), as in step 4 of module M00001.
(8) D-Fructose 1,6-bisphosphate => D-Fructose 6-phosphate. D-Fructose 1,6-bisphosphate + H2O <=> D-Fructose 6-phosphate + Orthophosphate (R00762, EC 3.1.3.11). Catalysed by fructose-1,6-bisphosphatase II: glpX (FEM41_06260); fructose-1,6-bisphosphatase I: FEM41_08110.

## Pyruvate oxidation, pyruvate => acetyl-CoA (module M00307, complete in this genome)
(1) Pyruvate + Thiamin diphosphate => 2-(alpha-Hydroxyethyl)thiamine diphosphate. Pyruvate + Thiamin diphosphate <=> 2-(alpha-Hydroxyethyl)thiamine diphosphate + CO2 (R00014, EC 1.2.4.1). Catalysed by pyruvate dehydrogenase E1 component: aceE (FEM41_09630).
(2) 2-(alpha-Hydroxyethyl)thiamine diphosphate + Enzyme N6-(lipoyl)lysine <=> [Dihydrolipoyllysine-residue acetyltransferase] S-acetyldihydrolipoyllysine + Thiamin diphosphate (R03270, EC 1.2.4.1). Catalysed by pyruvate dehydrogenase E1 component: aceE.
(3) [Dihydrolipoyllysine-residue acetyltransferase] S-acetyldihydrolipoyllysine <=> Acetyl-CoA + Enzyme N6-(dihydrolipoyl)lysine. Acetyl-CoA + Enzyme N6-(dihydrolipoyl)lysine <=> CoA + [Dihydrolipoyllysine-residue acetyltransferase] S-acetyldihydrolipoyllysine (R02569, EC 2.3.1.12). Catalysed by pyruvate dehydrogenase E2 component (dihydrolipoyllysine-residue acetyltransferase): aceF (FEM41_09635).
  Alternative to steps 1-3: Pyruvate => Acetyl-CoA. Pyruvate + CoA + NAD+ <=> Acetyl-CoA + CO2 + NADH + H+ (R00209, EC 1.2.1.104). Catalysed by pyruvate dehydrogenase E1 component: aceE; dihydrolipoyl dehydrogenase: lpdA (FEM41_09640); pyruvate dehydrogenase E2 component (dihydrolipoyllysine-residue acetyltransferase): aceF. Alternatively: 2 Reduced ferredoxin + Acetyl-CoA + CO2 + 2 H+ <=> 2 Oxidized ferredoxin + Pyruvate + CoA (R01196, EC 1.2.7.1). Catalysed by pyruvate-ferredoxin/flavodoxin oxidoreductase: nifJ (FEM41_14980), nifJ (FEM41_18630). Alternatively: Pyruvate + CoA + Oxidized flavodoxin <=> Acetyl-CoA + CO2 + Reduced flavodoxin (R10866, EC 1.2.8.1). Catalysed by pyruvate-ferredoxin/flavodoxin oxidoreductase: nifJ.
(4) Enzyme N6-(dihydrolipoyl)lysine <=> Enzyme N6-(lipoyl)lysine. Enzyme N6-(dihydrolipoyl)lysine + NAD+ <=> Enzyme N6-(lipoyl)lysine + NADH + H+ (R07618, EC 1.8.1.4). Catalysed by dihydrolipoyl dehydrogenase: lpdA.

## Further reactions
  alpha-D-Glucose <=> beta-D-Glucose (R01602, EC 5.1.3.3). Catalysed by aldose 1-epimerase: galM (FEM41_13640).
  beta-D-Glucose => beta-D-Glucose 6-phosphate. ATP + beta-D-Glucose <=> ADP + beta-D-Glucose 6-phosphate (R01600, EC 2.7.1.2). Catalysed by glucokinase: FEM41_22830; glucokinase: FEM41_00320.
  alpha-D-Glucose 6-phosphate <=> beta-D-Glucose 6-phosphate (R02739, EC 5.1.3.15, 5.3.1.9). Catalysed by glucose-6-phosphate 1-epimerase: FEM41_15915; glucose-6-phosphate isomerase: FEM41_07175.
  alpha-D-Glucose 6-phosphate <=> beta-D-Fructose 6-phosphate (R02740, EC 5.3.1.9). Catalysed by glucose-6-phosphate isomerase: FEM41_07175.
  Pyruvate <=> Phosphoenolpyruvate. ATP + Pyruvate + H2O <=> AMP + Phosphoenolpyruvate + Orthophosphate (R00199, EC 2.7.9.2). Catalysed by pyruvate, water dikinase: ppsA (FEM41_16225).
  Acetate => Acetyl-CoA. ATP + Acetate + CoA <=> AMP + Diphosphate + Acetyl-CoA (R00235, EC 6.2.1.1). Catalysed by acetyl-CoA synthetase: acs (FEM41_07400).
  Acetaldehyde <=> Acetate. Acetaldehyde + NADP+ + H2O <=> Acetate + NADPH + H+ (R00711, EC 1.2.1.-). Catalysed by aldehyde dehydrogenase: FEM41_04570.
  Ethanol <=> Acetaldehyde. Ethanol + NADP+ <=> Acetaldehyde + NADPH + H+ (R00746, EC 1.1.1.2). Catalysed by alcohol/geraniol dehydrogenase (NADP+): FEM41_08430; alcohol dehydrogenase (NADP+): FEM41_01535, FEM41_05025.
  Ethanol <=> Acetaldehyde. Ethanol + NAD+ <=> Acetaldehyde + NADH + H+ (R00754, EC 1.1.1.1). Catalysed by S-(hydroxymethyl)glutathione dehydrogenase / alcohol dehydrogenase: FEM41_18390; acetaldehyde dehydrogenase / alcohol dehydrogenase: adhE (FEM41_19125); alcohol dehydrogenase, propanol-preferring: adhP (FEM41_10740); alcohol dehydrogenase: yiaY (FEM41_04575), fucO (FEM41_04660).
  D-Glucose 1-phosphate => alpha-D-Glucose. D-Glucose 1-phosphate + H2O <=> alpha-D-Glucose + Orthophosphate (R00947, EC 3.1.3.10). Catalysed by glucose-1-phosphatase: FEM41_15085; glucose-1-phosphatase: yihX (FEM41_05775).
  D-Glucose 1-phosphate <=> alpha-D-Glucose 6-phosphate (R00959, EC 5.4.2.2). Catalysed by phosphoglucomutase: FEM41_13300.
  D-Glucose => alpha-D-Glucose 6-phosphate. Protein N(pi)-phospho-L-histidine + D-Glucose <=> Protein histidine + alpha-D-Glucose 6-phosphate (R02738, EC 2.7.1.199). Catalysed by sugar PTS system EIIA component: FEM41_22960; glucose PTS system EIICB or EIICBA component: ptsG (FEM41_15555); maltose/glucose PTS system EIICB component: FEM41_00240, malX (FEM41_16610).
  Salicin => Salicin 6-phosphate. Protein N(pi)-phospho-L-histidine + Salicin <=> Protein histidine + Salicin 6-phosphate (R04394, EC 2.7.1.-). Catalysed by beta-glucoside (arbutin/salicin/cellobiose) PTS system EIICB component: ascF (FEM41_04500); sugar PTS system EIIA component: FEM41_22960.
  Salicin 6-phosphate => beta-D-Glucose 6-phosphate. Salicin 6-phosphate + H2O <=> Salicyl alcohol + beta-D-Glucose 6-phosphate (R05134, EC 3.2.1.86). Catalysed by 6-phospho-beta-glucosidase: FEM41_00780, FEM41_04495.
  Arbutin => Arbutin 6-phosphate. Protein N(pi)-phospho-L-histidine + Arbutin <=> Protein histidine + Arbutin 6-phosphate (R05132, EC 2.7.1.-). Catalysed by beta-glucoside (arbutin/salicin/cellobiose) PTS system EIICB component: ascF; sugar PTS system EIIA component: FEM41_22960.
  Arbutin 6-phosphate => beta-D-Glucose 6-phosphate. Arbutin 6-phosphate + H2O <=> Hydroquinone + beta-D-Glucose 6-phosphate (R05133, EC 3.2.1.86). Catalysed by 6-phospho-beta-glucosidase: FEM41_00780, FEM41_04495.
  Ethanol => Acetaldehyde. Ethanol + Ubiquinone <=> Acetaldehyde + Ubiquinol (R09479, EC 1.1.5.5). Catalysed by alcohol dehydrogenase (quinone), cytochrome c subunit: FEM41_11950.

## Other genes on the map
  FEM41_00025: c-type cytochrome [K06150; EC 1.1.99.3]

## Modules complete in this genome
  Glycolysis, core module involving three-carbon compounds (M00002)
  Gluconeogenesis, oxaloacetate => fructose-6P (M00003)
  Glycolysis (Embden-Meyerhof pathway), glucose => pyruvate (M00001)
  Pyruvate oxidation, pyruvate => acetyl-CoA (M00307)
